Fatty acid biosynthesis in Limnovirga soli

Class: Lipid metabolism. Proteins placed by automatic annotation (unreviewed entries).

Member: enoyl-[acyl-carrier-protein] reductase (NADH) (EC 1.3.1.9); trans-2-enoyl-CoA reductase (NAD(+)) (EC 1.3.1.44). Genes: fabV (GD597_11795, A0A8J8FGX2)
  a 2,3-saturated acyl-[ACP] + NAD(+) = a (2E)-enoyl-[ACP] + NADH + H(+) [RHEA:10240]
  a 2,3-saturated acyl-CoA + NAD(+) = a (2E)-enoyl-CoA + NADH + H(+) [RHEA:18177]
Member: beta-ketoacyl-[acyl-carrier-protein] synthase III (EC 2.3.1.180). Genes: fabH (GD597_11410, A0A8J8FDP1), fabH (GD597_12915, A0A8J8FER1), fabH (GD597_06950, A0A8J8JTH8), fabH (GD597_08250, A0A8J8JUD8)
  malonyl-[ACP] + acetyl-CoA + H(+) = 3-oxobutanoyl-[ACP] + CO2 + CoA [RHEA:12080]
Member: 3-oxoacyl-[acyl-carrier-protein] reductase (EC 1.1.1.100). Genes: fabG (GD597_07355, A0A8J8FHQ1)
  a (3R)-hydroxyacyl-[ACP] + NADP(+) = a 3-oxoacyl-[ACP] + NADPH + H(+) [RHEA:17397]
Member: beta-ketoacyl-[acyl-carrier-protein] synthase I (EC 2.3.1.41); beta-ketoacyl-[acyl-carrier-protein] synthase II (EC 2.3.1.179). Genes: fabF (GD597_08565, A0A8J8FF84), fabF (GD597_20665, A0A8J8JWM3)
  a fatty acyl-[ACP] + malonyl-[ACP] + H(+) = a 3-oxoacyl-[ACP] + holo-[ACP] + CO2 [RHEA:22836]
  (9Z)-hexadecenoyl-[ACP] + malonyl-[ACP] + H(+) = 3-oxo-(11Z)-octadecenoyl-[ACP] + holo-[ACP] + CO2 [RHEA:55040]
Other members. Genes: acpP (GD597_08570, A0A8J8FEW2), accB (GD597_14440, A0A8J8FFX5)
